Bacterial invasion of epithelial cells - Astyanax mexicanus (Mexican tetra)
KEGG pathway amex05100
Organism: Astyanax mexicanus (Mexican tetra) (Eukaryotes > Animals > Fishes > Characiformes)
Projected from a reference pathway through KEGG orthologs, so not all of it need apply to this organism.
Class: Human Diseases > Infectious disease: bacterial

[Interactions and regulation (reference wiring, genes placed by orthology)]
  103023785 [CDH1] group (103023785 [CDH1], 111190272 [CDH1], 111190278 [CDH1], 125790024 [CDH1]) activates ctnnb1/103034575 [CTNNB1].
  ctnnb1/103034575 [CTNNB1] is linked to ctnna1/ctnna2/103047521 [CTNNA] and arhgap10 (relation type not given).
  arhgap10 activates actb2/actb1.
  cbl ubiquitinates met.
  met phosphorylates gab1.
  gab1 activates pik3r3b group (pik3r3b, pik3r3a, pik3r1, pik3cb, pik3ca, pik3cd, 111190801 [PIK3R1_2_3], zgc:158659) and crk/crkl/103038949 [CRK].
  pik3r3b group activates cdc42l2 group (cdc42l2, cdc42, cdc42l, 103039613 [CDC42]).
  cdc42l2 group activates wasla group (wasla, waslb, si:dkey-197j19.6, 111196764 [WASL]).
  wasla group activates actr2a group (actr2a, actr2b, actr3b, actr3, arpc5a, arpc5la, arpc5b, arpc5lb, arpc4, arpc4l, arpc3, arpc1a, arpc1b, zgc:101810, zgc:86896, 103022001 [ARPC2], 103022959 [ARPC2]).
  actr2a group activates actb2/actb1.
  crk/crkl/103038949 [CRK] activates dock1.
  dock1 activates rac1a group (rac1a, rac1b, 103023232 [RAC1], 111192980 [RAC1], 111194918 [RAC1]).
  rac1a group activates wasf1/wasf2.
  wasf1/wasf2 activates actr2a group.
  src/103042998 [SRC]/107197607 [SRC] activates hcls1/103032886 [CTTN] and ptk2ab/ptk2aa.
  hcls1/103032886 [CTTN] activates dnm3b group (dnm3b, dnm1a, dnm3a, dnm1b, dnm2b, dnm2a).
  ptk2ab/ptk2aa activates bcar1.
  bcar1 phosphorylates pxnb.
  pxnb activates actb2/actb1.
  fn1a activates itga5/itgb1a/103030260 [ITGB1].
  itga5/itgb1a/103030260 [ITGB1] activates ilk.
  ilk phosphorylates pxnb.
  103044275 [ARHGEF26] activates rhogb group (rhogb, rhogd, rhogc, 103022922 [RHOG], 103027251 [RHOG], 125782580 [RHOG], 125782581 [RHOG]).
  rhogb group activates elmo1 group (elmo1, elmo2, elmo3, 103045859 [ELMO1]).
  elmo1 group activates dock1.
  rhoab group (rhoab, rhoaa, rhocb, rhoca, 103029431 [RHOA]) activates actb2/actb1.
  vclb/vcla activates actb2/actb1.

[Genes]
  pik3cb (103022173): phosphatidylinositol 4,5-bisphosphate 3-kinase catalytic subunit beta isoform [K00922; EC 2.7.1.153]
  zgc:158659 (103032909): phosphatidylinositol 4,5-bisphosphate 3-kinase catalytic subunit alpha isoform [K00922; EC 2.7.1.153]
  pik3ca (103041606): phosphatidylinositol 4,5-bisphosphate 3-kinase catalytic subunit alpha isoform [K00922; EC 2.7.1.153]
  pik3cd (103045036): phosphatidylinositol 4,5-bisphosphate 3-kinase catalytic subunit delta isoform [K00922; EC 2.7.1.153]
  dnm3b (103023564): dynamin-3 isoform X6 [K01528; EC 3.6.5.5]
  dnm1a (103024863): dynamin-1a isoform X1 [K01528; EC 3.6.5.5]
  dnm3a (103035811): dynamin 1/3 [K01528; EC 3.6.5.5]
  dnm1b (103047879): dynamin-1 isoform X1 [K01528; EC 3.6.5.5]
  103034575: catenin beta-1 [K02105]
  ctnnb1 (103035854): catenin beta-1 isoform X2 [K02105]
  pik3r3b (103029972): phosphoinositide-3-kinase, regulatory subunit 3b (gamma) isoform X1 [K02649]
  pik3r3a (103035767): phosphatidylinositol 3-kinase regulatory subunit gamma-like [K02649]
  pik3r1 (103046618): phosphatidylinositol 3-kinase regulatory subunit alpha isoform X1 [K02649]
  111190801: LOW QUALITY PROTEIN: phosphatidylinositol 3-kinase regulatory subunit gamma-like [K02649]
  103023232: ras-related protein Rac1-like [K04392]
  rac1a (103034053): ras-related C3 botulinum toxin substrate 1 [K04392]
  rac1b (111192975): ras-related C3 botulinum toxin substrate 1b isoform X1 [K04392]
  111192980: ras-related C3 botulinum toxin substrate 1-like [K04392]
  111194918: ras-related C3 botulinum toxin substrate 1-like [K04392]
  cdc42l2 (103034468): cell division cycle 42 like 2 [K04393]
  103039613: cell division control protein 42 homolog [K04393]
  cdc42 (103046070): cell division control protein 42 homolog isoform X1 [K04393]
  cdc42l (103047218): cell division cycle 42, like [K04393]
  crk (103035530): adapter molecule crk [K04438]
  103038949: C-crk adapter molecule crk [K04438]
  crkl (103044277): crk-like protein [K04438]
  rhoab (103027457): rho-related GTP-binding protein RhoA-B [K04513]
  rhoaa (103028705): rho-related GTP-binding protein RhoA-A [K04513]
  103029431: transforming protein RhoA [K04513]
  rhocb (103031338): rho-related GTP-binding protein RhoA-D [K04513]
  rhoca (103035456): ras homolog family member Ca [K04513]
  clta (103024617): clathrin light chain A isoform X1 [K04644]
  cltb (103036957): clathrin light chain B isoform X2 [K04645]
  cltcb (103034383): clathrin, heavy chain b (Hc) isoform X1 [K04646]
  cltca (103039067): clathrin, heavy chain a (Hc) isoform X1 [K04646]
  cltcl1 (103043388): clathrin heavy chain 1 isoform X1 [K04646]
  cbl (103032411): E3 ubiquitin-protein ligase CBL isoform X1 [K04707; EC 2.3.2.27]
  met (103023930): hepatocyte growth factor receptor isoform X1 [K05099; EC 2.7.10.1]
  103023785: B-cadherin isoform X6 [K05689]
  111190272: cadherin-1-like [K05689]
  111190278: cadherin-1 [K05689]
  125790024: cadherin-1-like [K05689]
  ctnna1 (103026956): catenin alpha-1 [K05691]
  ctnna2 (103046387): catenin alpha-2 [K05691]
  103047521: catenin alpha-2-like [K05691]
  actb2 (103030443): actin, cytoplasmic 2 [K05692]
  actb1 (103039558): actin, cytoplasmic 1 [K05692]
  vclb (103035083): vinculin-like isoform X1 [K05700]
  vcla (103038989): vinculin isoform X1 [K05700]
  src (103038924): proto-oncogene tyrosine-protein kinase Src [K05704; EC 2.7.10.2]
  103042998: proto-oncogene tyrosine-protein kinase Src isoform X6 [K05704; EC 2.7.10.2]
  107197607: proto-oncogene tyrosine-protein kinase Src-like [K05704; EC 2.7.10.2]
  fn1a (103029343): fibronectin isoform X1 [K05717]
  103030260: integrin beta-1-like isoform X1 [K05719]
  itgb1a (103043585): integrin beta-1 isoform X2 [K05719]
  ptk2ab (103033402): focal adhesion kinase 1 isoform X5 [K05725; EC 2.7.10.2]
  ptk2aa (103041623): focal adhesion kinase 1 isoform X1 [K05725; EC 2.7.10.2]
  bcar1 (103028804): breast cancer anti-estrogen resistance protein 1 isoform X1 [K05726]
  wasf2 (103038132): wiskott-Aldrich syndrome protein family member 2 [K05748]
  wasf1 (103042428): wiskott-Aldrich syndrome protein family member 1 isoform X1 [K05753]
  arpc5a (103032016): actin-related protein 2/3 complex subunit 5a [K05754]
  arpc5la (103043418): actin related protein 2/3 complex, subunit 5-like, a [K05754]
  arpc5b (103045524): actin-related protein 2/3 complex subunit 5b [K05754]
  arpc5lb (103046792): actin related protein 2/3 complex, subunit 5-like, b [K05754]
  arpc4 (103038900): actin-related protein 2/3 complex subunit 4 [K05755]
  arpc4l (103043660): actin related protein 2/3 complex, subunit 4, like [K05755]
  arpc3 (103040148): actin-related protein 2/3 complex subunit 3 [K05756]
  zgc:86896 (103021341): actin-related protein 2/3 complex subunit 1A-A isoform X2 [K05757]
  arpc1a (103027593): actin-related protein 2/3 complex subunit 1A [K05757]
  arpc1b (103027911): actin-related protein 2/3 complex subunit 1B [K05757]
  103022001: actin-related protein 2/3 complex subunit 2 [K05758]
  103022959: actin-related protein 2/3 complex subunit 2-A [K05758]
  pxnb (103028454): paxillin isoform X3 [K05760]
  103032886: src substrate cortactin isoform X1 [K06106]
  hcls1 (103037311): src substrate protein p85-like isoform X1 [K06106]
  ilk (103042782): integrin-linked kinase [K06272; EC 2.7.11.1]
  cav1 (103028370): caveolin-1 [K06278]
  shc1 (103030808): SHC-transforming protein 1 isoform X1 [K06279]
  itga5 (103025198): integrin alpha-5 [K06484]
  103022922: rho-related GTP-binding protein RhoG [K07863]
  103027251: ras-related C3 botulinum toxin substrate 1-like [K07863]
  rhogb (103040355): ras homolog family member Gb [K07863]
  rhogd (103045046): ras homolog gene family, member Gd [K07863]
  rhogc (103046919): ras homolog gene family, member Gc [K07863]
  125782580: rho-related GTP-binding protein RhoG-like [K07863]
  125782581: rho-related GTP-binding protein RhoG-like [K07863]
  gab1 (103043031): GRB2-associated-binding protein 1 isoform X4 [K09593]
  elmo1 (103028188): engulfment and cell motility protein 1 isoform X1 [K12366]
  103045859: engulfment and cell motility protein 1-like [K12366]
  103023460: caveolin-2-like [K12958]
  cav2 (103028678): caveolin-2 [K12958]
  cav4a (103029205): caveolin-2 [K12958]
  cav4b (103043623): caveolin-2 [K12958]
  cav3 (103034163): caveolin-3 [K12959]
  dock1 (103040913): LOW QUALITY PROTEIN: dedicator of cytokinesis protein 1 [K13708]
  mad2l2 (111191357): mitotic spindle assembly checkpoint protein MAD2B [K13728]
  arhgap10 (103021860): rho GTPase-activating protein 10 isoform X1 [K13736]
  103029908: CD2-associated protein isoform X1 [K13738]
  103044275: rho guanine nucleotide exchange factor 26 isoform X1 [K13744]
  septin12 (103034330): septin-9 isoform X1 [K16938]
  septin9b (103042219): neuronal-specific septin-3-like isoform X1 [K16938]
  septin9a (103043079): neuronal-specific septin-3-like isoform X1 [K16938]
  septin3 (103044337): neuronal-specific septin-3 isoform X2 [K16938]
  septin8a (103023804): septin-8-A isoform X3 [K16939]
  103040455: septin-8-A isoform X1 [K16939]
  septin6 (103043340): septin-6 isoform X1 [K16939]
  septin2 (103037588): septin-2 isoform X1 [K16942]
  zgc:63587 (103046559): septin-2 [K16942]
  actr2a (103025559): actin-related protein 2-A [K17260]
  zgc:101810 (103038739): actin-related protein 2-B [K17260]
  actr2b (103042882): actin-related protein 2-B [K17260]
  shc2 (103026451): LOW QUALITY PROTEIN: SHC-transforming protein 2 [K17447]
  shc3 (103034159): LOW QUALITY PROTEIN: SHC-transforming protein 3 [K17448]
  actr3b (103033577): actin-related protein 3B [K18584]
  actr3 (103045207): actin-related protein 3 [K18584]
  elmo2 (103029920): engulfment and cell motility protein 2 isoform X1 [K18985]
  elmo3 (103022133): engulfment and cell motility protein 3 [K19241]
  dnm2b (103031973): dynamin-2 isoform X1 [K23484; EC 3.6.5.5]
  dnm2a (111191899): dynamin-3 isoform X3 [K23484; EC 3.6.5.5]
  si:dkey-197j19.6 (103023734): uncharacterized protein si:dkey-197j19.6 isoform X1 [K23612]
  wasla (103034777): WASP like actin nucleation promoting factor a isoform X1 [K23612]
  waslb (103038848): neural Wiskott-Aldrich syndrome protein [K23612]
  111196764: neural Wiskott-Aldrich syndrome protein-like isoform X1 [K23612]
